Hydrogen sulfide biosynthesis in Geobacillus genomosp. 3

Class: Sulfur metabolism. Proteins placed by automatic annotation (unreviewed entries).

Sub-pathway: sulfite from sulfate
Step 1 of 3: sulfate adenylyltransferase (EC 2.7.7.4). Genes: sat (M493_02445, S5Z1J8)
  sulfate + ATP + H(+) = adenosine 5'-phosphosulfate + diphosphate [RHEA:18133]
Step 2 of 3: adenylyl-sulfate kinase (EC 2.7.1.25). Genes: cysC (M493_02440, S6A035)
  adenosine 5'-phosphosulfate + ATP = 3'-phosphoadenylyl sulfate + ADP + H(+) [RHEA:24152]

Sub-pathway: hydrogen sulfide from sulfite (NADPH route)
Step 1 of 1: assimilatory sulfite reductase (NADPH) (EC 1.8.1.2). Genes: cysI (M493_07190, S5ZMV6)
  hydrogen sulfide + 3 NADP(+) + 3 H2O = sulfite + 3 NADPH + 4 H(+) [RHEA:13801]
